Fatty Acid Metabolism in Methylocapsa aurea KYG T
Subsystem of EMBL GEMs Methylocapsa aurea KYG T, a genome-scale metabolic model of Methylocapsa aurea KYG T. It holds 5 reactions and 2 genes.
The model file names no subsystems; reactions are grouped by the subsystem or pathway that their identifiers have in BiGG, VMH, KEGG or MetaCyc, so a group may be only a fragment of its pathway.

1. Malonyl-CoA Decarboxylase cytoplasmic (MCD), EC 4.1.1.9
   H+ + Malonyl-CoA → Acetyl-CoA + CO2  (cytosol)
   Genes: WP_084572862.1

2. PLCD
   H2O + Phosphatidyl 1D myo inositol → 1,2-Diacyl-sn-glycerol (dihexadecanoyl, n-C16:0) + H+ + 1D-myo-Inositol 1-phosphate  (cytosol)
   Genes: WP_051953126.1

3. PLIPA1E160, EC 3.1.1.32
   H2O + Phosphatidylethanolamine (dihexadecanoyl, n-C16:0) → 2-Acyl-sn-glycero-3-phosphoethanolamine (n-C16:0) + H+ + Hexadecanoate (n-C16:0)  (cytosol)

4. PLIPA1E180, EC 3.1.1.32
   H2O + Phosphatidylethanolamine (dioctadecanoyl, n-C18:0) → 2-Acyl-sn-glycero-3-phosphoethanolamine (n-C18:0) + H+ + Octadecanoate (n-C18:0)  (cytosol)

5. FAS200
   3 H+ + Malonyl-CoA + 2 NADPH + Octadecanoate (n-C18:0) → CO2 + CoA + H2O + 2 NADP+ + Arachidic acid  (cytosol)